A KEGG organism pathway
Organism: Collimonas pratensis (Prokaryotes > Bacteria > Betaproteobacteria > Collimonas)
The steps and any description are KEGG's general ones. This genome's genes are matched to them by orthology.

Reaction sequence 1
1. L-Methionine => S-Adenosyl-L-methionine. Orthophosphate + Diphosphate + S-Adenosyl-L-methionine <=> ATP + L-Methionine + H2O (R00177, EC 2.5.1.6). Catalysed by S-adenosylmethionine synthetase: metK (CPter91_5016).
2. S-Adenosyl-L-methionine => S-Adenosyl-L-homocysteine. S-Adenosyl-L-methionine + DNA cytosine <=> S-Adenosyl-L-homocysteine + 5-Methylcytosine in DNA (R04858, EC 2.1.1.37). Catalysed by DNA (cytosine-5)-methyltransferase 1: dcm (CPter91_1930), dcm (CPter91_5218).
3. S-Adenosyl-L-homocysteine => L-Homocysteine. S-Adenosyl-L-homocysteine + H2O <=> Adenosine + L-Homocysteine (R00192, EC 3.13.2.1). Catalysed by adenosylhomocysteinase: ahcY (CPter91_5014).
4. L-Serine + L-Homocysteine => L-Cystathionine. L-Serine + L-Homocysteine <=> L-Cystathionine + H2O (R01290, EC 4.2.1.22). Catalysed by cystathionine beta-synthase: CPter91_2008.

Reaction sequence 2
1. Choline => Betaine aldehyde. Choline + Acceptor <=> Betaine aldehyde + Reduced acceptor (R01025, EC 1.1.99.1). Catalysed by choline dehydrogenase: betA (CPter91_3936).
2. Betaine aldehyde => Betaine. Betaine aldehyde + NAD+ + H2O <=> Betaine + NADH + 2 H+ (R02565, EC 1.2.1.8). Catalysed by betaine-aldehyde dehydrogenase: betB (CPter91_3937). Alternatively: Betaine aldehyde + NADP+ + H2O <=> Betaine + NADPH + 2 H+ (R02566, EC 1.2.1.8). Catalysed by betaine-aldehyde dehydrogenase: betB.

Reaction sequence 3 (genes listed for only part of it)
1. Tetrahydrofolate <=> 5,10-Methylenetetrahydrofolate. 5,10-Methylenetetrahydrofolate + Glycine + H2O <=> Tetrahydrofolate + L-Serine (R00945, EC 2.1.2.1). Catalysed by glycine hydroxymethyltransferase: glyA2 (CPter91_1406), CPter91_3718, CPter91_4152.
2. 5,10-Methylenetetrahydrofolate <=> 5,10-Methenyltetrahydrofolate. 5,10-Methylenetetrahydrofolate + NADP+ <=> 5,10-Methenyltetrahydrofolate + NADPH (R01220, EC 1.5.1.5). Catalysed by methylenetetrahydrofolate dehydrogenase (NADP+) / methenyltetrahydrofolate cyclohydrolase: CPter91_1064, CPter91_3428.
3. 5,10-Methenyltetrahydrofolate <=> 10-Formyltetrahydrofolate. 5,10-Methenyltetrahydrofolate + H2O <=> 10-Formyltetrahydrofolate + H+ (R01655, EC 3.5.4.9). Catalysed by methylenetetrahydrofolate dehydrogenase (NADP+) / methenyltetrahydrofolate cyclohydrolase: CPter91_1064, CPter91_3428.
4. 10-Formyltetrahydrofolate <=> Tetrahydrofolate. Reaction R00943. No gene is listed for this step.

Further reactions
* L-Cystathionine => L-Cysteine. L-Cystathionine + H2O <=> L-Cysteine + Ammonia + 2-Oxobutanoate (R01001, EC 4.4.1.1). Catalysed by cystathionine gamma-lyase: metC (CPter91_2009).
* 5-Methyltetrahydrofolate <=> Tetrahydrofolate. 5-Methyltetrahydrofolate + L-Homocysteine <=> Tetrahydrofolate + L-Methionine (R00946, EC 2.1.1.13). Catalysed by 5-methyltetrahydrofolate--homocysteine methyltransferase: metH (CPter91_5142).
* Tetrahydrofolate <=> 5,10-Methylenetetrahydrofolate. [Protein]-S8-aminomethyldihydrolipoyllysine + Tetrahydrofolate <=> Dihydrolipoylprotein + 5,10-Methylenetetrahydrofolate + Ammonia (R04125, EC 2.1.2.10). Catalysed by glycine cleavage system T protein (aminomethyltransferase): gcvT (CPter91_2616).
* 5,10-Methylenetetrahydrofolate <=> Dihydrofolate. dUMP + 5,10-Methylenetetrahydrofolate <=> Dihydrofolate + dTMP (R02101, EC 2.1.1.45). Catalysed by thymidylate synthase: thyA (CPter91_3541).
* Dihydrofolate <=> Tetrahydrofolate. Tetrahydrofolate + NAD+ <=> Dihydrofolate + NADH + H+ (R00936, EC 1.5.1.3). Catalysed by dihydrofolate reductase: dfrA (CPter91_3549).
* Dihydrofolate <=> Tetrahydrofolate. Tetrahydrofolate + NADP+ <=> Dihydrofolate + NADPH + H+ (R00939, EC 1.5.1.3). Catalysed by dihydrofolate reductase: dfrA.
* 5,10-Methylenetetrahydrofolate => 5-Methyltetrahydrofolate. 5-Methyltetrahydrofolate + NAD+ <=> 5,10-Methylenetetrahydrofolate + NADH + H+ (R07168, EC 1.5.1.54). Catalysed by methylenetetrahydrofolate reductase (NADH): CPter91_0364, metF (CPter91_5012).
* 5,10-Methenyltetrahydrofolate => Folinic acid. Folinic acid <=> 5,10-Methenyltetrahydrofolate + H2O (R02300, EC 2.1.2.10). Catalysed by glycine cleavage system T protein (aminomethyltransferase): gcvT.
* Folinic acid => 5,10-Methenyltetrahydrofolate. ATP + Folinic acid + H+ <=> ADP + Orthophosphate + 5,10-Methenyltetrahydrofolate (R02301, EC 6.3.3.2). Catalysed by 5-formyltetrahydrofolate cyclo-ligase: CPter91_5011.
* 5,10-Methenyltetrahydrofolate => Tetrahydrofolate. 5'-Phosphoribosylglycinamide + 5,10-Methenyltetrahydrofolate + H2O <=> 5'-Phosphoribosyl-N-formylglycinamide + Tetrahydrofolate (R04326, EC 2.1.2.2). Catalysed by phosphoribosylglycinamide formyltransferase 1: purN (CPter91_3824).
* 10-Formyltetrahydrofolate => Tetrahydrofolate. 10-Formyltetrahydrofolate + H2O <=> Formate + Tetrahydrofolate (R00944, EC 3.5.1.10). Catalysed by formyltetrahydrofolate deformylase: purU (CPter91_3535).
* 10-Formyltetrahydrofolate <=> Tetrahydrofolate. 10-Formyltetrahydrofolate + 5'-Phosphoribosylglycinamide <=> Tetrahydrofolate + 5'-Phosphoribosyl-N-formylglycinamide (R04325, EC 2.1.2.2). Catalysed by phosphoribosylglycinamide formyltransferase 1: purN.
* 10-Formyltetrahydrofolate <=> Tetrahydrofolate. 10-Formyltetrahydrofolate + 1-(5'-Phosphoribosyl)-5-amino-4-imidazolecarboxamide <=> Tetrahydrofolate + 1-(5'-Phosphoribosyl)-5-formamido-4-imidazolecarboxamide (R04560, EC 2.1.2.3). Catalysed by phosphoribosylaminoimidazolecarboxamide formyltransferase / IMP cyclohydrolase: purH (CPter91_4925).
* Folate => Tetrahydrofolate. Tetrahydrofolate + 2 NAD+ <=> Folate + 2 NADH + 2 H+ (R00937, EC 1.5.1.3). Catalysed by dihydrofolate reductase: dfrA.
* Folate => Tetrahydrofolate. Tetrahydrofolate + 2 NADP+ <=> Folate + 2 NADPH + 2 H+ (R00940, EC 1.5.1.3). Catalysed by dihydrofolate reductase: dfrA.
* Folate <=> Dihydrofolate. Dihydrofolate + NAD+ <=> Folate + NADH + H+ (R02235, EC 1.5.1.3). Catalysed by dihydrofolate reductase: dfrA.
* Folate <=> Dihydrofolate. Dihydrofolate + NADP+ <=> Folate + NADPH + H+ (R02236, EC 1.5.1.3). Catalysed by dihydrofolate reductase: dfrA.

Other genes on the map
* gcvP (CPter91_2615): glycine dehydrogenase [K00281; EC 1.4.4.2]
* lpdA (CPter91_2296): dihydrolipoyl dehydrogenase [K00382; EC 1.8.1.4]
* lpdA (CPter91_4383): dihydrolipoyl dehydrogenase [K00382; EC 1.8.1.4]
* gcvH (CPter91_2614): glycine cleavage system H protein [K02437]

Name of this pathway: One carbon pool by folate - Collimonas pratensis
KEGG pathway cpra00670
Class: Metabolism > Metabolism of cofactors and vitamins

Modules complete in this genome
* Tetrahydrofolate biosynthesis, GTP => THF (M00126)
* Methionine degradation (M00035)
* Cysteine biosynthesis, homocysteine + serine => cysteine (M00338)
* Betaine biosynthesis, choline => betaine (M00555)
* Glycine cleavage system (M00621)
